UDP-N-acetyl-alpha-D-glucosamine biosynthesis in Paenibacillus anaericanus

Class: Nucleotide-sugar biosynthesis. Proteins placed by automatic annotation (unreviewed entries).

Sub-pathway: UDP-N-acetyl-alpha-D-glucosamine from N-acetyl-alpha-D-glucosamine 1-phosphate
Step 1 of 1: UDP-N-acetylglucosamine diphosphorylase (EC 2.7.7.23); glucosamine-1-phosphate N-acetyltransferase (EC 2.3.1.157). Genes: glmU (EJP82_22115, A0A3S1DJG8)
  N-acetyl-alpha-D-glucosamine 1-phosphate + UTP + H(+) = UDP-N-acetyl-alpha-D-glucosamine + diphosphate [RHEA:13509]
  alpha-D-glucosamine 1-phosphate + acetyl-CoA = N-acetyl-alpha-D-glucosamine 1-phosphate + CoA + H(+) [RHEA:13725]
